# Mismatch repair - Pichia kudriavzevii
KEGG pathway pkz03430
Organism: Pichia kudriavzevii (Eukaryotes > Fungi > Ascomycetes > Pichiomycetes)
The steps and any description are KEGG's general ones. This genome's genes are matched to them by orthology.
Class: Genetic Information Processing > Replication and repair

## Genes
* C5L36_0D04080: uncharacterized protein [K03657; EC 5.6.2.4]
* C5L36_0D06490: uncharacterized protein [K10858]
* C5L36_0A09590: uncharacterized protein [K08734]
* C5L36_0B10540: uncharacterized protein [K08737]
* C5L36_0B05590: uncharacterized protein [K08735]
* C5L36_0C07420: uncharacterized protein [K08736]
* C5L36_0C03040: uncharacterized protein [K08739]
* C5L36_0D03940: uncharacterized protein [K10754]
* C5L36_0C00680: uncharacterized protein [K10755]
* C5L36_0B04950: uncharacterized protein [K10755]
* C5L36_0B11520: uncharacterized protein [K10756]
* C5L36_0C08800: uncharacterized protein [K10756]
* C5L36_0C09690: uncharacterized protein [K04802]
* C5L36_0A05740: uncharacterized protein [K10746; EC 3.1.-.-]
* C5L36_0A00420: uncharacterized protein [K07466]
* C5L36_0B06710: uncharacterized protein [K10739]
* C5L36_0D02175: uncharacterized protein [K10740]
* C5L36_0D04030: uncharacterized protein [K02327; EC 2.7.7.7]
* C5L36_0D04680: uncharacterized protein [K02328]
* C5L36_0D02740: uncharacterized protein [K03504]
* C5L36_0A10640: uncharacterized protein [K10747; EC 6.5.1.1, 6.5.1.6, 6.5.1.7]
